Organism: Nocardioides albertanoniae. Proteins placed by automatic annotation (unreviewed entries).

Sub-pathway: phenylpyruvate from prephenate
Step 1 of 1: prephenate dehydratase (EC 4.2.1.51). Genes: FB381_0028 (A0A543A0Z2)
  prephenate + H(+) = 3-phenylpyruvate + CO2 + H2O [RHEA:21648]

Pathway: L-phenylalanine biosynthesis (amino-acid biosynthesis) in Nocardioides albertanoniae.
